KBase model GCF_000754265.1: D-Glutamine and D-glutamate metabolism
Organism: Candidatus Palibaumannia cicadellinicola
3 reactions and 3 genes.
The model file names no subsystems; reactions are grouped by the subsystem or pathway that their identifiers have in BiGG, VMH, KEGG or MetaCyc, so a group may be only a fragment of its pathway.

- ATP + L-Alanine + UDP-MurNAc => ADP + Phosphate + H+ + UDP-N-acetylmuramoyl-L-alanine in the cytosol. UDP-N-acetylmuramate:L-alanine ligase (ADP-forming) (EC 6.3.2.8), encoded by IM45_RS02865.
- ATP + D-Glutamate + UDP-N-acetylmuramoyl-L-alanine => ADP + Phosphate + H+ + UDP-N-acetylmuramoyl-L-alanyl-D-glutamate in the cytosol. UDP-N-acetylmuramoyl-L-alanine:D-glutamate ligase(ADP-forming) (EC 6.3.2.9), encoded by IM45_RS02880.
- L-Glutamate <=> D-Glutamate in the cytosol. glutamate racemase (EC 5.1.1.3), encoded by IM45_RS00845.